# RNA processing > RNA surveillance > exosome complex

Organism: Amborella trichopoda
Source: MapMan bin assignment (PLAZA 5.0)

RNA processing > RNA surveillance > exosome complex > EXO9 core complex (9):
- ATR0680G372
- ATR0705G208
- ATR0048G044
- ATR0752G201
- ATR0772G162
- ATR0724G057
- ATR0626G226
- ATR0626G351
- ATR0624G131

RNA processing > RNA surveillance > exosome complex > associated co-factor activities (15):
ATR0598G067, ATR0602G055, ATR0602G285, ATR0605G322, ATR0618G385, ATR0626G366, ATR0665G368, ATR0693G369, ATR0697G132, ATR0730G126, ATR0743G088, ATR0794G134, ATR0807G141, ATR1001G008, ATR1158G023

Identifier: 16.4.1
Parent bin: RNA processing > RNA surveillance
Child terms with annotated genes: RNA processing > RNA surveillance > exosome complex > EXO9 core complex (9); RNA processing > RNA surveillance > exosome complex > associated co-factor activities (15)
